MapMan bin: Nucleotide metabolism > purines > phosphotransfers > guanylate kinase
Species: Coffea canephora
Database: MapMan bin assignment (PLAZA 5.0)
Identifier: 6.1.4.2
Parent bin: Nucleotide metabolism > purines > phosphotransfers

Genes assigned to this bin (2):
- Cc03_g02980
- Cc06_g16920
